Pathway: Teichoic acid biosynthesis - Pseudidiomarina andamanensis
KEGG pathway panm00552
Organism: Pseudidiomarina andamanensis (Prokaryotes > Bacteria > other Gammaproteobacteria > Pseudidiomarina)
Projected from a reference pathway through KEGG orthologs, so not all of it need apply to this organism.
Only part of this genome's gene assignments is listed here.
Class: Metabolism > Glycan biosynthesis and metabolism

[Reactions]
* Choline => Choline phosphate. ATP + Choline <=> ADP + Choline phosphate (R01021, EC 2.7.1.32). Catalysed by choline kinase: D3795_07325.
* UDP-N-acetyl-D-glucosamine + di-trans,poly-cis-Undecaprenyl phosphate => N-Acetyl-alpha-D-glucosaminyl-diphospho-ditrans,octacis-undecaprenol. UDP-N-acetyl-D-glucosamine + di-trans,poly-cis-Undecaprenyl phosphate <=> N-Acetyl-alpha-D-glucosaminyl-diphospho-ditrans,octacis-undecaprenol + UMP (R12859, EC 2.7.8.33). Catalysed by UDP-GlcNAc:undecaprenyl-phosphate/decaprenyl-phosphate GlcNAc-1-phosphate transferase: wecA (D3795_11405).
